Organism: Zea mays HP301
Source: MaizeGDB_E2P2_HP301 E2P2 pathway table (computationally predicted pathway/genome database)

Reactions in order:
1. dioxygen + α-linolenate => 13(S)-HPOTE (EC 1.13.11.12)
   enzyme: linoleate 13S-lipoxygenase, encoded by Zm00027ab006440, Zm00027ab035540, Zm00027ab081790, Zm00027ab209880, Zm00027ab240950, Zm00027ab430280
2. 13(S)-HPOTE => (9Z)-12-oxo-dodec-9-enoate + (Z)-3-hexanal (EC 4.2.1.M19, 4.2.1.M17)
   no enzyme is linked to this step in the database
3. (Z)-3-hexanal => (E)-2-hexenal (spontaneous)
4. (E)-2-hexenal + NADPH + H+ => (E)-2-hexenol + NADP+ (EC 1.1.1.2)
   no enzyme is linked to this step in the database
5. (Z)-3-hexanal + NADH + H+ => (Z)-hex-3-en-ol + NAD+
   no enzyme is linked to this step in the database
   follows step 2
6. acetyl-CoA + (Z)-hex-3-en-ol => (3Z)-hex-3-en-1-yl acetate + coenzyme A (EC 2.3.1.195)
   no enzyme is linked to this step in the database
7. linoleate + dioxygen => (13S)-HPODE (EC 1.13.11.12)
   enzyme: linoleate 13S-lipoxygenase, encoded by Zm00027ab006440, Zm00027ab035540, Zm00027ab081790, Zm00027ab209880, Zm00027ab240950, Zm00027ab430280
8. (13S)-HPODE => (9Z)-12-oxo-dodec-9-enoate + 1-hexanal (EC 4.2.1.M19, 4.2.1.M17)
   no enzyme is linked to this step in the database
9. (9Z)-12-oxo-dodec-9-enoate => traumatin
   no enzyme is linked to this step in the database
   follows step 2

Genes (6): Zm00027ab006440, Zm00027ab035540, Zm00027ab081790, Zm00027ab209880, Zm00027ab240950, Zm00027ab430280

Pathway name: traumatin and (Z)-3-hexen-1-yl acetate biosynthesis

Identifier: PWY-5410
Synonyms: 13-lipoxygenase and 13-hydroperoxide lyase pathway; 13-LOX and 13-HPL pathway
Pathway class: Fatty Acid Derivative Biosynthesis
Evidence in the reference record: experimental
References: PMID 1221977, 11828481, 7567995, 9701595

Summary (from the reference record of this pathway):
Lipoxygenases (LOX) are ubiquitous enzymes in eukaryotes. Depending on the positional specificities, they are further classified as 9-LOX and 13-LOX, converting poly unsaturated fatty acids to 9-hydroperoxides and 13-hydroperoxides, respectively. In plants, most reported LOXs are 13-LOXs, which is important in the biosynthesis of the plant hormone jasmonic acid (jasmonic acid biosynthesis). The hydroperoxide intermediates can be converted to aldehydes and oxoacids by hydroperoxide lyases (HPL). HPLs are divided into two groups, 9-HPL and 13-HPL, depending on their substrate preferences, either being 9-hydroperoxides, or 13-hydroperoxides. 13-HPL activity has been detected in many plants. It leads to the biosynthesis of the regulatory molecule traumatin (12-oxo-trans-10-dodecenoate). In addition, the aldehydes and alcohols produced by 13-HPL give the flavors and tastes to plants, such as the cucumber odor.
